FoF1-type ATP synthase in Marivirga tractuosa DSM 4126

Genome GCF_000183425.1 (Bacteroidota); 7 of 12 orthologous groups present.

- AtpA, FoF1-type ATP synthase, alpha subunit (COG0056; EC 7.1.2.2): FTRAC_RS12850 (WP_013454692.1, 524 aa)
  ATP + H2O + 4 H(+)(in) = ADP + phosphate + 5 H(+)(out)
- AtpD, FoF1-type ATP synthase, beta subunit (COG0055; EC 7.1.2.2): FTRAC_RS13240 (WP_013454770.1, 502 aa)
  ATP + H2O + 4 H(+)(in) = ADP + phosphate + 5 H(+)(out)
- AtpG, FoF1-type ATP synthase, gamma subunit (COG0224; EC 7.1.2.2): FTRAC_RS12855 (WP_013454693.1, 293 aa)
  ATP + H2O + 4 H(+)(in) = ADP + phosphate + 5 H(+)(out)
- AtpH, FoF1-type ATP synthase, delta subunit (COG0712; EC 7.1.2.2): FTRAC_RS12845 (WP_013454691.1, 185 aa)
  ATP + H2O + 4 H(+)(in) = ADP + phosphate + 5 H(+)(out)
- AtpC, FoF1-type ATP synthase, epsilon subunit (COG0355; EC 7.1.2.2): FTRAC_RS13235 (WP_013454769.1, 82 aa)
  ATP + H2O + 4 H(+)(in) = ADP + phosphate + 5 H(+)(out)
- AtpB, FoF1-type ATP synthase, membrane subunit a (COG0356; EC 7.1.2.2): FTRAC_RS12830 (WP_041650705.1, 356 aa)
  ATP + H2O + 4 H(+)(in) = ADP + phosphate + 5 H(+)(out)
- AtpF, FoF1-type ATP synthase, membrane subunit b or b' (COG0711; EC 7.1.2.2): FTRAC_RS12840 (WP_013454690.1, 166 aa)
  ATP + H2O + 4 H(+)(in) = ADP + phosphate + 5 H(+)(out)
Not found in this genome: AtpE (COG0636), AtpI (COG3312), AtpZ (COG5336), Atp1 (COG5756), AtpR (COG5757)
